RNA biosynthesis > RNA polymerase II-dependent transcription > RNA polymerase-II assembly and nuclear import > nuclear import factor (GPN2/QQT1)
Chenopodium quinoa, MapMan bin assignment (PLAZA 5.0)

Identifier: 15.3.1.4
Parent bin: RNA biosynthesis > RNA polymerase II-dependent transcription > RNA polymerase-II assembly and nuclear import

Genes assigned to this bin (2):
- LOC110696609 (GPN-loop GTPase 2-like)
- AUR62037414
